GMP biosynthesis in Pseudonocardia sulfidoxydans NBRC 16205

Class: Purine metabolism. Proteins placed by automatic annotation (unreviewed entries).

Sub-pathway: GMP from XMP (L-Gln route)
Step 1 of 1: GMP synthase (glutamine-hydrolyzing) (EC 6.3.5.2). Genes: guaA (PSU4_17610, A0A511DE30)
  XMP + L-glutamine + ATP + H2O = GMP + L-glutamate + AMP + diphosphate + 2 H(+) [RHEA:11680]
